Mapoly0014s0224 targets
Marchantia polymorpha, PlantRegMap

Family: SBP
Method: promoter scan with the factor's binding motif, no further support

Genes with the motif in their promoter (339):
Mapoly0050s0025 Mapoly0124s0037 Mapoly0001s0516 Mapoly0128s0016 Mapoly0032s0090 Mapoly0015s0160 Mapoly0155s0019 Mapoly0070s0067 Mapoly0183s0001 Mapoly0160s0002 Mapoly0019s0137 Mapoly0084s0086 Mapoly0021s0024 Mapoly0012s0200 Mapoly0021s0032 Mapoly0329s0001 Mapoly0046s0008 Mapoly0057s0060 Mapoly0094s0043 Mapoly0198s0016 Mapoly0093s0012 Mapoly0118s0023 Mapoly0034s0087 Mapoly0181s0008 Mapoly0031s0052
Mapoly0138s0017 Mapoly0114s0039 Mapoly0150s0007 Mapoly0022s0088 Mapoly0014s0073 Mapoly0045s0005 Mapoly0045s0130 Mapoly0056s0096 Mapoly0053s0040 Mapoly0004s0034 Mapoly0056s0077 Mapoly0043s0130 Mapoly0013s0201 Mapoly0164s0023 Mapoly0167s0014 Mapoly0019s0151 Mapoly0590s0001 Mapoly0131s0028 Mapoly0026s0002 Mapoly0004s0162 MapolyY_A0019 Mapoly0114s0011 Mapoly0069s0033 Mapoly0189s0001 Mapoly0032s0004
Mapoly0004s0033 Mapoly0061s0083 Mapoly0168s0011 Mapoly0001s0445 Mapoly0108s0056 Mapoly0065s0061 Mapoly0051s0026 Mapoly0070s0096 Mapoly0005s0059 Mapoly0015s0105 Mapoly0127s0025 Mapoly0019s0070 Mapoly0082s0045 Mapoly0020s0167 Mapoly0173s0002 Mapoly0020s0116 Mapoly0022s0089 Mapoly0057s0116 Mapoly0128s0032 Mapoly0037s0034 Mapoly0009s0148 Mapoly0052s0057 Mapoly0003s0246 Mapoly0016s0018 Mapoly0006s0167
Mapoly0051s0052 Mapoly0174s0016 Mapoly0105s0014 Mapoly0024s0051 Mapoly0137s0011 Mapoly0005s0200 Mapoly0003s0003 Mapoly0025s0058 Mapoly0001s0029 Mapoly0032s0112 Mapoly0001s0215 Mapoly0001s0487 Mapoly0039s0017 Mapoly0045s0086 Mapoly0661s0001 Mapoly0036s0069 Mapoly0133s0013 Mapoly0107s0058 Mapoly0016s0160 Mapoly0019s0122 Mapoly0005s0254 Mapoly0019s0130 Mapoly0111s0033 Mapoly0152s0025 Mapoly0006s0279
Mapoly0136s0004 Mapoly0064s0042 Mapoly0043s0069 Mapoly0158s0020 Mapoly0129s0049 Mapoly0019s0032 Mapoly0122s0062 Mapoly0067s0097 Mapoly0026s0048 Mapoly0180s0005 Mapoly0046s0110 Mapoly0117s0031 Mapoly0002s0207 Mapoly0048s0052 Mapoly0051s0047 Mapoly0243s0002 Mapoly0130s0025 Mapoly0062s0062 Mapoly0001s0431 Mapoly0087s0083 Mapoly0035s0008 Mapoly0087s0039 Mapoly0055s0096 Mapoly0167s0024 Mapoly0102s0031
Mapoly0090s0087 Mapoly0006s0243 Mapoly0005s0209 Mapoly0025s0002 Mapoly0025s0086 Mapoly0088s0060 Mapoly0036s0151 Mapoly0150s0001 Mapoly0157s0006 Mapoly0132s0049 Mapoly0037s0037 Mapoly0058s0088 Mapoly0189s0010 Mapoly0033s0090 Mapoly0032s0018 Mapoly0015s0155 Mapoly0039s0064 Mapoly0066s0043 Mapoly0098s0027 Mapoly0061s0123 Mapoly0027s0185 Mapoly0008s0203 Mapoly0006s0256 Mapoly0082s0090 Mapoly0079s0013
Mapoly0153s0006 Mapoly0132s0050 Mapoly0021s0001 Mapoly0005s0096 Mapoly0038s0066 Mapoly0056s0136 Mapoly0014s0153 Mapoly0015s0207 Mapoly0172s0014 Mapoly0100s0023 Mapoly0005s0093 Mapoly0082s0064 Mapoly0015s0148 Mapoly0085s0095 Mapoly0038s0084 Mapoly0051s0115 Mapoly0021s0111 Mapoly0061s0093 Mapoly0049s0012 Mapoly0171s0011 Mapoly0004s0293 Mapoly0182s0020 Mapoly0079s0008 Mapoly0006s0280 Mapoly0056s0013
Mapoly0076s0026 MapolyY_B0013 Mapoly0020s0131 Mapoly0031s0007 Mapoly0047s0054 Mapoly0119s0059 Mapoly0009s0093 Mapoly0069s0003 Mapoly0019s0083 Mapoly0064s0067 Mapoly0006s0068 Mapoly0010s0099 Mapoly0008s0266 Mapoly0090s0086 Mapoly0113s0048 Mapoly0067s0040 Mapoly0061s0109 Mapoly0117s0009 Mapoly0036s0066 Mapoly0005s0116 Mapoly0010s0080 Mapoly0155s0025 Mapoly0053s0030 Mapoly0188s0016 Mapoly0129s0015
Mapoly0075s0029 Mapoly0140s0007 Mapoly0102s0033 Mapoly0008s0198 Mapoly0001s0004 Mapoly0097s0060 Mapoly0129s0041 Mapoly2704s0001 Mapoly0043s0017 Mapoly0124s0068 Mapoly0014s0188 Mapoly0119s0032 Mapoly0040s0105 Mapoly0006s0234 Mapoly0002s0338 Mapoly0031s0046 Mapoly0014s0176 Mapoly2298s0001 Mapoly0011s0202 Mapoly0032s0103 Mapoly0212s0002 Mapoly0008s0228 Mapoly0045s0010 Mapoly0060s0089 Mapoly0072s0057
Mapoly4108s0001 Mapoly0029s0050 Mapoly0047s0111 Mapoly0004s0113 Mapoly0088s0062 Mapoly0111s0049 Mapoly0041s0006 Mapoly0053s0031 Mapoly0147s0014 Mapoly0132s0005 Mapoly0164s0026 Mapoly0013s0178 Mapoly0059s0013 Mapoly0117s0042 Mapoly0001s0382 Mapoly0001s0526 Mapoly0036s0058 Mapoly0002s0064 Mapoly0020s0041 Mapoly0006s0276 Mapoly0102s0034 Mapoly0009s0046 Mapoly0081s0002 Mapoly0022s0118 Mapoly0127s0021
Mapoly0031s0108 Mapoly0254s0003 Mapoly0030s0048 Mapoly0034s0125 Mapoly0027s0182 Mapoly0079s0030 Mapoly0103s0026 Mapoly0056s0134 Mapoly0082s0012 Mapoly0072s0108 Mapoly0042s0077 Mapoly0011s0004 Mapoly0033s0085 Mapoly0032s0080 Mapoly0056s0090 Mapoly0059s0034 Mapoly0046s0071 Mapoly0047s0007 Mapoly0059s0081 Mapoly0010s0185 Mapoly0005s0068 Mapoly0001s0234 Mapoly0031s0149 Mapoly0100s0050 Mapoly0028s0135
Mapoly0121s0010 Mapoly0020s0065 Mapoly0013s0174 Mapoly0119s0049 Mapoly0043s0027 Mapoly0027s0012 Mapoly0003s0233 Mapoly0088s0088 Mapoly0023s0140 Mapoly0068s0037 Mapoly0142s0032 Mapoly0077s0017 Mapoly0029s0084 Mapoly0014s0028 Mapoly0003s0264 Mapoly0024s0125 Mapoly0047s0025 Mapoly0010s0136 Mapoly0125s0050 Mapoly0010s0157 Mapoly0135s0007 Mapoly0041s0113 Mapoly0027s0003 Mapoly0100s0010 Mapoly0029s0006
Mapoly0031s0137 Mapoly0006s0211 Mapoly0002s0113 Mapoly0161s0030 Mapoly0288s0003 Mapoly0009s0007 Mapoly0017s0023 Mapoly0027s0150 Mapoly0112s0034 Mapoly0104s0025 Mapoly0025s0003 Mapoly0075s0067 Mapoly0048s0039 Mapoly0081s0077 Mapoly0054s0095 Mapoly0004s0147 Mapoly0011s0181 Mapoly0065s0087 Mapoly0088s0061 Mapoly0095s0002 Mapoly0034s0056 Mapoly0005s0265 Mapoly0033s0004 Mapoly0048s0086 Mapoly0008s0161
Mapoly0085s0078 Mapoly0011s0017 Mapoly0089s0072 Mapoly0093s0089 Mapoly0144s0026 Mapoly0138s0018 Mapoly0131s0029 Mapoly0012s0143 Mapoly0075s0054 Mapoly0027s0086 Mapoly0085s0079 Mapoly0165s0008 Mapoly0049s0065 Mapoly0090s0025
